One subsystem of 1206720.4 (emmamglass/ProbioticsAndWomensHealth), a genome-scale metabolic model of Nocardia aobensis NBRC 100429: 29 reactions and 100 genes.
The model file names no subsystems; reactions are grouped by the subsystem or pathway that their identifiers have in BiGG, VMH, KEGG or MetaCyc, so a group may be only a fragment of its pathway.
Identifiers like salx:SALLE_v1c03860 are KEGG genes, often of other species, which seem to stand in for this genome's matching genes.

1. Phosphoglucomutase, EC 5.4.2.2, 5.4.2.5
   Glucose-1-phosphate <-> D-glucose-6-phosphate  (cytosol)
   Genes: salx:SALLE_v1c03860 or nno:NONO_c17370

2. Glucose-6-Phosphate Isomerase, EC 5.1.3.15, 5.3.1.9
   D-glucose-6-phosphate <-> beta-D-Glucose 6-phosphate  (cytosol)
   Genes: sniv:SFSGTM_15350 or psuu:Psuf_023610 or xax:XACM_4168 or nno:NONO_c68070

3. Glucokinase, EC 2.7.1.1, 2.7.1.2
   ATP + beta-D-Glucose <-> beta-D-Glucose 6-phosphate + ADP + H+  (cytosol)
   Genes: fre:Franean1_1825 or nno:NONO_c70600 or merd:EB233_08805 or nno:NONO_c71030 or nno:NONO_c15880 or nno:NONO_c23380 or art:Arth_0580

4. Glucose-6-Phosphate Isomerase, EC 5.3.1.9
   beta-D-Glucose 6-phosphate <-> D-fructose-6-phosphate  (cytosol)
   Genes: sniv:SFSGTM_15350 or psuu:Psuf_023610 or nno:NONO_c68070

5. ALCOHOL-DEHYDROG-RXN, EC 1.1.1.1, 1.1.1.71
   Ethanol + NAD <-> NADH + H+ + Acetaldehyde  (cytosol)
   Genes: rhi:NGR_c25690 or fri:FraEuI1c_4356 or pasa:BAOM_3704 or nfa:NFA_38820 or nno:NONO_c61490 or nno:NONO_c20190 or gta:BCM27_12880 or nno:NONO_c31650 or dsy:DSY3044 or lil:LA_3354 or lpl:lp_0082 or hee:hmeg3_11490 or aswu:HUW51_13725 or bpe:BP0777 or ret:RHE_CH00460 or atu:Atu1595 or esi:Exig_1536 or msm:MSMEG_6616 or svt:SVTN_37385

6. Aldehyde Dehydrogenase, Putative (Aldh), EC 1.2.1.3, 1.2.1.5
   Acetaldehyde + H2O + NAD <-> Acetate + NADH + 2 H+  (cytosol)
   Genes: nno:NONO_c42850 or nno:NONO_c11420 or nno:NONO_c50740 or nno:NONO_c61390 or nno:NONO_c61610 or sld:T261_0279 or nno:NONO_c50720 or chk:D4L85_07705 or nno:NONO_c20240 or nno:NONO_c42100 or gta:BCM27_18990

7. Acetyl-Coa Synthetase, EC 6.2.1.1
   ATP + CoA + Acetate -> PPi + AMP + Acetyl-CoA + H+  (cytosol)
   Genes: nno:NONO_c17190 or lok:Loa_02491 or rch:RUM_09930 or nno:NONO_c03820

8. DIHYDLIPACETRANS-RXN, EC 2.3.1.12
   Dihydrolipoamide + Acetyl-CoA <-> S-Acetyldihydrolipoamide + CoA  (cytosol)
   Genes: noh:G5V57_30820 or put:PT7_3152 or vmo:VMUT_1161 or nno:NONO_c51140 or nno:NONO_c11840

9. 2-(alpha-Hydroxyethyl)thiamine diphosphate:lipoamide, EC 1.2.4.1
   Lipoamide + 2-Hydroxyethyl-ThPP <-> TPP + S-Acetyldihydrolipoamide  (cytosol)
   Genes: nno:NONO_c20860 or nno:NONO_c51120 or nno:NONO_c51130 or nno:NONO_c11850 or nno:NONO_c11860

10. pyruvate dehydrogenase E1 component alpha subunit, EC 1.2.4.1, 2.2.1.6, 4.1.1.1
   Pyruvate + TPP + H+ -> 2-Hydroxyethyl-ThPP + CO2  (cytosol)
   Genes: nno:NONO_c20860 or nno:NONO_c51120 or nno:NONO_c42840 or msa:Mycsm_04004 or nno:NONO_c74770 or nno:NONO_c51130 or nno:NONO_c57140 or nno:NONO_c11850 or nno:NONO_c57130 or nno:NONO_c11860

11. pyruvate synthase, EC 1.2.7.-, 1.2.7.1
   2 Oxidizedferredoxin + CoA + Pyruvate <-> 2 Reducedferredoxin + CO2 + Acetyl-CoA + H+  (cytosol)
   Genes: nno:NONO_c45580 or nno:NONO_c45590

12. Acetate--Coa Ligase (Adp-Forming), EC 6.2.1.13
   ATP + CoA + Acetate <-> ADP + Phosphate + Acetyl-CoA  (cytosol)
   Genes: mcb:Mycch_5458 or rci:RCIX1774

13. Aldehyde Dehydrogenase, Putative / Antiquitin, Putative, EC 1.2.1.3, 1.2.1.4, 1.2.1.5
   H2O + NADP + Acetaldehyde <-> NADPH + Acetate + 2 H+  (cytosol)
   Genes: nno:NONO_c20100 or rha:RHA1_ro01724

14. 3-PGK, EC 2.7.2.3
   ATP + 3-Phosphoglycerate <-> ADP + 1,3-Bisphospho-D-glycerate  (cytosol)
   Genes: dsd:GD606_04755 or nno:NONO_c44800

15. 3-phosphoglyceraldehyde dehydrogenase, EC 1.2.1.12, 1.2.1.59
   NAD + Phosphate + Glyceraldehyde3-phosphate <-> NADH + H+ + 1,3-Bisphospho-D-glycerate  (cytosol)
   Genes: nno:NONO_c44810 or nno:NONO_c48190

16. Enzyme N6-(Dihydrolipoyl)Lysine:Nad+ Oxidoreductase; Dihydrolipoyl Dehydrogenase, EC 1.8.1.4
   Dihydrolipoamide-E + NAD <-> Enzyme N6-(lipoyl)lysine + NADH + H+  (cytosol)
   Genes: cace:CACET_c10270 or nno:NONO_c51110 or gtn:GTNG_0925 or neo:CYG48_08060 or nno:NONO_c71260 or dru:Desru_3401

17. Alpha-D-Glucose-1-Phosphate Phosphohydrolase, EC 3.1.3.10
   H2O + Glucose-1-phosphate -> Phosphate + ALPHA-D-GLUCOSE  (cytosol)
   Genes: rpd:RPD_2835

18. ATP:alpha-D-glucose 6-phosphotransferase, EC 2.7.1.1, 2.7.1.2
   ATP + ALPHA-D-GLUCOSE <-> 6-O-phosphonato-alpha-D-glucopyranose + ADP + H+  (cytosol)
   Genes: fre:Franean1_1825 or nno:NONO_c70600 or merd:EB233_08805 or nno:NONO_c71030 or nno:NONO_c15880 or nno:NONO_c23380 or art:Arth_0580

19. RXN-6182, EC 5.3.1.9
   6-O-phosphonato-alpha-D-glucopyranose <-> 6-O-phosphonato-beta-D-fructofuranose  (cytosol)
   Genes: sniv:SFSGTM_15350 or psuu:Psuf_023610 or nno:NONO_c68070

20. D-fructose 1,6-diphosphatase, EC 3.1.3.11
   1,6-di-O-phosphonato-beta-D-fructofuranose + H2O <-> Phosphate + 6-O-phosphonato-beta-D-fructofuranose  (cytosol)
   Genes: ntp:CRH09_18005 or nno:NONO_c65370

21. 6-phosphofructokinase, EC 2.7.1.11
   ATP + 6-O-phosphonato-beta-D-fructofuranose <-> ADP + H+ + 1,6-di-O-phosphonato-beta-D-fructofuranose  (cytosol)
   Genes: nno:NONO_c48820 or nno:NONO_c57290

22. 1,6-Diphosphofructose aldolase, EC 4.1.2.13
   1,6-di-O-phosphonato-beta-D-fructofuranose <-> Glycerone-phosphate + Glyceraldehyde3-phosphate  (cytosol)
   Genes: nno:NONO_c72500

23. Triosephosphate Isomerase, EC 5.3.1.1
   Glyceraldehyde3-phosphate <-> Glycerone-phosphate  (cytosol)
   Genes: nno:NONO_c44790

24. Ethanol:Cytochrome C Oxidoreductase, EC 1.1.2.8
   Pyrroloquinoline-quinone + Ethanol -> Acetaldehyde + PQQH2  (cytosol)
   Genes: kphy:AOZ06_30965

25. Itp:Oxaloacetate Carboxy-Lyase (Adding Itp; Phosphoenolpyruvate-Forming), EC 4.1.1.32
   Oxaloacetate + ITP -> CO2 + Phosphoenolpyruvate + IDP  (cytosol)
   Genes: tbm:BK010_04020 or nno:NONO_c74450 or nno:NONO_c31000

26. 14-3-2-protein, EC 4.2.1.11
   2-Phospho-D-glycerate <-> H2O + Phosphoenolpyruvate  (cytosol)
   Genes: ntp:CRH09_34560 or pfla:Pflav_081640

27. ATP:pyruvate 2-O-phosphotransferase, EC 2.7.1.40
   ADP + Phosphoenolpyruvate + H+ <-> ATP + Pyruvate  (cytosol)
   Genes: nno:NONO_c24540 or mlp:MLM_2537

28. Gtp:Oxaloacetate Carboxy-Lyase (Adding Gtp;Phosphoenolpyruvate-Forming), EC 4.1.1.32
   Oxaloacetate + GTP <-> CO2 + GDP + Phosphoenolpyruvate  (cytosol)
   Genes: tbm:BK010_04020 or nno:NONO_c74450 or nno:NONO_c31000

29. 2-Phospho-D-glycerate 2,3-phosphomutase, EC 5.4.2.1, 5.4.2.11, 5.4.2.12
   3-Phosphoglycerate <-> 2-Phospho-D-glycerate  (cytosol)
   Genes: mros:EHO51_15090 or beba:BWI17_13875 or vaa:AX767_06645 or nno:NONO_c70530 or mph:MLP_17010 or nno:NONO_c00640 or samb:SAM23877_6505

Genes: noh:G5V57_30820, put:PT7_3152, vmo:VMUT_1161, nno:NONO_c51140, nno:NONO_c11840, salx:SALLE_v1c03860, nno:NONO_c17370, fre:Franean1_1825, nno:NONO_c70600, merd:EB233_08805, nno:NONO_c71030, nno:NONO_c15880, nno:NONO_c23380, art:Arth_0580, nno:NONO_c42850, nno:NONO_c11420, nno:NONO_c50740, nno:NONO_c61390, nno:NONO_c61610, sld:T261_0279, nno:NONO_c50720, chk:D4L85_07705, nno:NONO_c20240, nno:NONO_c42100, gta:BCM27_18990, nno:NONO_c44790, sniv:SFSGTM_15350, psuu:Psuf_023610, xax:XACM_4168, nno:NONO_c68070, nno:NONO_c17190, lok:Loa_02491, rch:RUM_09930, nno:NONO_c03820, nno:NONO_c45580, nno:NONO_c45590, rhi:NGR_c25690, fri:FraEuI1c_4356, pasa:BAOM_3704, nfa:NFA_38820, nno:NONO_c61490, nno:NONO_c20190, gta:BCM27_12880, nno:NONO_c31650, dsy:DSY3044, lil:LA_3354, lpl:lp_0082, hee:hmeg3_11490, aswu:HUW51_13725, bpe:BP0777, ret:RHE_CH00460, atu:Atu1595, esi:Exig_1536, msm:MSMEG_6616, svt:SVTN_37385, mcb:Mycch_5458, rci:RCIX1774, dsd:GD606_04755, nno:NONO_c44800, cace:CACET_c10270, nno:NONO_c51110, gtn:GTNG_0925, neo:CYG48_08060, nno:NONO_c71260, dru:Desru_3401, rpd:RPD_2835, nno:NONO_c20100, rha:RHA1_ro01724, ntp:CRH09_18005, nno:NONO_c65370, ntp:CRH09_34560, pfla:Pflav_081640, nno:NONO_c20860, nno:NONO_c51120, nno:NONO_c42840, msa:Mycsm_04004, nno:NONO_c74770, nno:NONO_c51130, nno:NONO_c57140, nno:NONO_c11850, nno:NONO_c57130, nno:NONO_c11860, kphy:AOZ06_30965, nno:NONO_c72500, nno:NONO_c24540, mlp:MLM_2537, tbm:BK010_04020, nno:NONO_c74450, nno:NONO_c31000, mros:EHO51_15090, beba:BWI17_13875, vaa:AX767_06645, nno:NONO_c70530, mph:MLP_17010, nno:NONO_c00640, samb:SAM23877_6505, nno:NONO_c48820, nno:NONO_c57290, nno:NONO_c44810, nno:NONO_c48190

Subsystem: Glycolysis / Gluconeogenesis